One subsystem of EMBL GEMs Sulfitobacter pontiacus DSM 10014, a genome-scale metabolic model of Sulfitobacter pontiacus DSM 10014: 6 reactions and 5 genes.
The model file names no subsystems; reactions are grouped by the subsystem or pathway that their identifiers have in BiGG, VMH, KEGG or MetaCyc, so a group may be only a fragment of its pathway.

reaction | equation | compartment | EC | gene rule | PMID
4 Hydroxyphenylpyruvateoxygen oxidoreductase | 3-(4-Hydroxyphenyl)pyruvate + O2 → CO2 + Homogentisate | cytosol | 1.13.11.27 | hppD [WP_037944596_1] | -
Homogentisateoxygen 1 2 oxidoreductase  decyclizing | O2 + Homogentisate → H+ + 4 Maleylacetoacetate | cytosol | 1.13.11.5 | hmgA [WP_074636945_1] | -
Maleylacetoacetate isomerase | 4 Maleylacetoacetate → 4 Fumarylacetoacetate | cytosol | 5.2.1.2 | AB1495_RS04470 [WP_074636320_1] | -
Fumarylacetoacetase | H2O + 4 Fumarylacetoacetate → Acetoacetate + Fumarate + H+ | cytosol | 3.7.1.2 | fahA [WP_074637244_1] | -
5 carboxymethyl 2 hydroxymuconate delta isomerase | 5-Carboxymethyl-2-hydroxymuconate → 5-Carboxy-2-oxohept-3-enedioate | cytosol | 5.3.3.10 | - | -
2-hydroxyhepta-2,4-diene-1,7-dioate isomerase | 2-Hydroxyhepta-2-4-dienedioate ⇌ 2-Oxohept-3-ene-1,7-dioate | cytosol | - | AB1495_RS14020 [WP_074634894_1] | -

Genes: hppD, fahA, hmgA, AB1495_RS14020, AB1495_RS04470

Subsystem: Tyrosine metabolism